Pathway: glycogen storage disease type VII pathway
Species: Mus musculus
Database: Rat Genome Database Pathway Ontology annotations
Description: A type of glycogen storage disease pathway involving muscle phosphofructokinase.
Identifier: PW:0001997
Synonyms: glycogen storage disease pathway, type VII; muscle phosphofructokinase deficiency pathway; phosphofructokinase myopathy pathway
Parent terms: is a glycogen storage disease pathway
Evidence codes: ISO sequence orthology

Genes annotated directly: ISO from SMPDB (15):
G6pc1, Pfkm, Pank1, Pgam1, Aldoa, Hk2, Gpi1, Galm, Pklr, Bpgm, Eno1, Gapdh, Tpi1, Slc2a2, Pgam2
